Organism: Winslowiella iniecta. Proteins placed by automatic annotation (unreviewed entries).

Member: ADP-glyceromanno-heptose 6-epimerase (EC 5.1.3.20). Genes: rfaD (NG42_18180, A0A0L7SXZ5)
  ADP-D-glycero-beta-D-manno-heptose = ADP-L-glycero-beta-D-manno-heptose [RHEA:17577]
Member: D-glycero-beta-D-manno-heptose 1-phosphate adenylyltransferase (EC 2.7.7.70); D-glycero-beta-D-manno-heptose-7-phosphate kinase (EC 2.7.1.167). Genes: hldE (NG42_09995, A0A0L7T429)
  D-glycero-beta-D-manno-heptose 1-phosphate + ATP + H(+) = ADP-D-glycero-beta-D-manno-heptose + diphosphate [RHEA:27465]
  D-glycero-beta-D-manno-heptose 7-phosphate + ATP = D-glycero-beta-D-manno-heptose 1,7-bisphosphate + ADP + H(+) [RHEA:27473]
Member: lipid IVA 3-deoxy-D-manno-octulosonic acid transferase (EC 2.4.99.12); (Kdo)-lipid IVA 3-deoxy-D-manno-octulosonic acid transferase (EC 2.4.99.13). Genes: NG42_18235 (A0A0L7TD86)
  lipid IVA (E. coli) + CMP-3-deoxy-beta-D-manno-octulosonate = alpha-Kdo-(2->6)-lipid IVA (E. coli) + CMP + H(+) [RHEA:28066]
  alpha-Kdo-(2->6)-lipid IVA (E. coli) + CMP-3-deoxy-beta-D-manno-octulosonate = alpha-Kdo-(2->4)-alpha-Kdo-(2->6)-lipid IVA (E. coli) + CMP + H(+) [RHEA:28062]

Pathway: LPS core biosynthesis (bacterial outer membrane biogenesis) in Winslowiella iniecta.
